Phosphatidylglycerol biosynthesis in Syntrophotalea acetylenica

Class: Phospholipid metabolism. Proteins placed by automatic annotation (unreviewed entries).

Other members. Genes: A7E75_09345 (A0A1L3GGY2)
